Organism: Lapidilactobacillus dextrinicus DSM 20335. Proteins placed by automatic annotation (unreviewed entries).

Sub-pathway: FAD from FMN
Step 1 of 1: FAD synthase (EC 2.7.7.2); riboflavin kinase (EC 2.7.1.26). Genes: FC84_GL001533 (A0A0R2BIJ2)
  FMN + ATP + H(+) = FAD + diphosphate [RHEA:17237]
  riboflavin + ATP = FMN + ADP + H(+) [RHEA:14357]

Pathway: FAD biosynthesis (cofactor biosynthesis) in Lapidilactobacillus dextrinicus DSM 20335.
